Organism: Shinella granuli. Proteins placed by automatic annotation (unreviewed entries).

Sub-pathway: L-valine from pyruvate
Step 1 of 4: acetolactate synthase (EC 2.2.1.6). Genes: EV665_101451 (A0A4R2D4A7), EV665_101452 (A0A4R2D8E0)
  2 pyruvate + H(+) = (2S)-2-acetolactate + CO2 [RHEA:25249]
Step 2 of 4: ketol-acid reductoisomerase (NADP(+)) (EC 1.1.1.86); ketol-acid reductoisomerase [NAD(P)(+)] (EC 1.1.1.383). Genes: ilvC (EV665_101470, A0A4R2D6H6)
  (2R)-2,3-dihydroxy-3-methylbutanoate + NADP(+) = (2S)-2-acetolactate + NADPH + H(+) [RHEA:22068]
  (2R,3R)-2,3-dihydroxy-3-methylpentanoate + NADP(+) = (S)-2-ethyl-2-hydroxy-3-oxobutanoate + NADPH + H(+) [RHEA:13493]
Step 3 of 4: dihydroxy-acid dehydratase (EC 4.2.1.9). Genes: ilvD (EV665_103170, A0A4R2CYX2)
  (2R)-2,3-dihydroxy-3-methylbutanoate = 3-methyl-2-oxobutanoate + H2O [RHEA:24809]
  (2R,3R)-2,3-dihydroxy-3-methylpentanoate = (S)-3-methyl-2-oxopentanoate + H2O [RHEA:27694]
Step 3 of 4: dihydroxy-acid dehydratase (EC 4.2.1.9). Genes: ilvD (EV665_1498, A0A4R2BYP5)
  (2R,3R)-2,3-dihydroxy-3-methylpentanoate = (S)-3-methyl-2-oxopentanoate + H2O [RHEA:27694]
  (2R)-2,3-dihydroxy-3-methylbutanoate = 3-methyl-2-oxobutanoate + H2O [RHEA:24809]
Step 4 of 4: branched-chain-amino-acid transaminase (EC 2.6.1.42). Genes: ilvE (EV665_101159, A0A4R2D2M0)
  L-isoleucine + 2-oxoglutarate = (S)-3-methyl-2-oxopentanoate + L-glutamate [RHEA:24801]
  L-leucine + 2-oxoglutarate = 4-methyl-2-oxopentanoate + L-glutamate [RHEA:18321]
  L-valine + 2-oxoglutarate = 3-methyl-2-oxobutanoate + L-glutamate [RHEA:24813]

Pathway: L-valine biosynthesis (amino-acid biosynthesis) in Shinella granuli.
